Organism: Streptococcus thermophilus JIM 8232, genome GCF_000253395.1 (Bacilli); 4 of 8 orthologous groups of one pathway present.

- Pgl, 6-phosphogluconolactonase (COG0363; EC 3.1.1.31): STH8232_RS03155 (WP_041829023.1, 233 aa)
  6-phospho-D-glucono-1,5-lactone + H2O = 6-phospho-D-gluconate + H(+)
- Rpe, Ribulose-5-phosphate 3-epimerase (COG0036; EC 5.1.3.1): STH8232_RS08880 (WP_002946609.1, 219 aa)
  D-ribulose 5-phosphate = D-xylulose 5-phosphate
- RpiA, Ribose 5-phosphate isomerase A (COG0120; EC 5.3.1.6): STH8232_RS05640 (WP_002950867.1, 226 aa)
  aldehydo-D-ribose 5-phosphate = D-ribulose 5-phosphate
- TktA, Transketolase (COG0021; EC 2.2.1.1): STH8232_RS01785 (WP_011680734.1, 658 aa)
  D-sedoheptulose 7-phosphate + D-glyceraldehyde 3-phosphate = aldehydo-D-ribose 5-phosphate + D-xylulose 5-phosphate
Not found in this genome: Zwf (COG0364), Gnd (COG0362), RpiB (COG0698), TalB (COG0176)

Pathway or system: Pentose phosphate pathway.
